Galactose metabolism in Helcobacillus massiliensis

Class: Carbohydrate metabolism. Proteins placed by automatic annotation (unreviewed entries).

Member: UDP-glucose 4-epimerase (EC 5.1.3.2). Genes: FHX50_001709 (A0A839QSX6)
  UDP-alpha-D-glucose = UDP-alpha-D-galactose [RHEA:22168]
